Pathway: Cobalamin transport and metabolism - Hwangdonia lutea
KEGG pathway hws04980
Organism: Hwangdonia lutea (Prokaryotes > Bacteria > Bacteroidota > Hwangdonia)
Derived from the reference map by orthology, which does not show that the pathway is active here.
Only part of this genome's gene assignments is listed here.
Class: Organismal Systems > Digestive system

Interactions and regulation (reference wiring, genes placed by orthology)
  Cobamide coenzyme activates RNZ46_12105 [MUT].
  Cobamide coenzyme binds meaB.
  meaB binds RNZ46_12105 [MUT].

Genes
  RNZ46_12105: methylmalonyl-CoA mutase subunit beta [K01847; EC 5.4.99.2]
  meaB (RNZ46_01765): GTPase [K07588; EC 3.6.5.-]
